Pathway: alpha-Linolenic acid metabolism - Segniliparus rotundus
KEGG pathway srt00592
Organism: Segniliparus rotundus (Prokaryotes > Bacteria > Actinomycetota > Segniliparus)
Derived from the reference map by orthology, which does not show that the pathway is active here.
Class: Metabolism > Lipid metabolism

## Reactions
3-Oxo-OPC8-CoA => OPC6-CoA. OPC6-CoA + Acetyl-CoA <=> CoA + 3-Oxo-OPC8-CoA (R07891, EC 2.3.1.16). Catalysed by acetyl-CoA acyltransferase: Srot_0479.
3-Oxo-OPC6-CoA => OPC4-CoA. OPC4-CoA + Acetyl-CoA <=> CoA + 3-Oxo-OPC6-CoA (R07895, EC 2.3.1.16). Catalysed by acetyl-CoA acyltransferase: Srot_0479.
3-Oxo-OPC4-CoA => (+)-7-Isojasmonic acid CoA. (+)-7-Isojasmonic acid CoA + Acetyl-CoA <=> CoA + 3-Oxo-OPC4-CoA (R07899, EC 2.3.1.16). Catalysed by acetyl-CoA acyltransferase: Srot_0479.
